One subsystem of AGORA2 Lactobacillus gastricus PS3, a genome-scale metabolic model of Lactobacillus gastricus PS3, version 2.01: 22 reactions and 15 genes.
Reactions are grouped by the subsystem they have in other AGORA2 strains.

1. dihydroxy-acid dehydratase (2,3-dihydroxy-3-methylbutanoate), EC 4.2.1.9
   (R)-2,3-Dihydroxy-3-methylbutanoate → 3-methyl-2-oxobutanoate + H2O  (cytoplasm)
   Genes: 1144300.3.1566.peg

2. 3-methyl-2-oxobutanoate synthase, EC 2.3.3.13, 4.1.3.12
   3-Carboxy-3-hydroxy-4-methylpentanoate + CoA + H+ ⇌ 3-methyl-2-oxobutanoate + Acetyl-CoA + H2O  (cytoplasm)
   Genes: 1144300.3.948.peg

3. 3 hydroxyisobutyrate dehydrogenase, EC 1.1.1.31
   3-hydroxy-2-methylpropanoate + NAD+ → 2-methyl-3-oxopropanoate + H+ + NADH  (cytoplasm)
   Genes: g.24613.CDS.644

4. (2R,3S)-3-methylmalate:NAD+ oxidoreductase
   D-erythro-3-Methylmalate + NAD+ → 2-Oxobutanoate + CO2 + NADH  (cytoplasm)
   Genes: 1144300.3.949.peg

5. (S)-2-Aceto-2-hydroxybutanoate pyruvate-lyase (carboxylating), EC 2.2.1.6
   2-Oxobutanoate + Hydroxy ethyl Thiamin diphosphate ⇌ (S)-2-Aceto-2-hydroxybutanoate + Thiamine diphosphate  (cytoplasm)
   Genes: 1144300.3.1564_6.peg or 1144300.3.1565_6.peg

6. (S)-2-Aceto-2-hydroxybutanoate isomerase, EC 1.1.1.86, 5.4.99.3
   (S)-2-Aceto-2-hydroxybutanoate ⇌ (R)-3-Hydroxy-3-methyl-2-oxopentanoate  (cytoplasm)
   Genes: g.24613.CDS.1462 or g.24613.CDS.1462

7. (R)-2,3-Dihydroxy-3-methylpentanoate:NADP+ oxidoreductase, EC 1.1.1.86
   (R)-2,3-Dihydroxy-3-methylpentanoate + NADP+ ⇌ (R)-3-Hydroxy-3-methyl-2-oxopentanoate + H+ + NADPH  (cytoplasm)
   Genes: g.24613.CDS.1462 or g.24613.CDS.1462

8. ketol-acid reductoisomerase (2-Acetolactate), EC 1.1.1.86
   (S)-2-Aceto-2-hydroxybutanoate + H+ + NADPH ⇌ (R)-2,3-Dihydroxy-3-methylpentanoate + NADP+  (cytoplasm)
   Genes: 1144300.3.1563.peg

9. Dihydroxy-acid dehydratase (2,3-dihydroxy-3-methylpentanoate), EC 4.2.1.9
   (R)-2,3-Dihydroxy-3-methylpentanoate → 3-methyl-2-oxopentanoate + H2O  (cytoplasm)
   Genes: 1144300.3.1566.peg

10. 2-oxoisovalerate dehydrogenase (acylating; 3-methyl-2-oxopentanoate), EC 1.2.1.25
   3-methyl-2-oxopentanoate + CoA + NAD+ → 2-methylbutanoyl-CoA(4-) + CO2 + NADH  (cytoplasm)

11. pyruvatethiamin diphosphate acetaldehydetransferase, EC 2.2.1.6
   H+ + Pyruvate + Thiamine diphosphate → CO2 + Hydroxy ethyl Thiamin diphosphate  (cytoplasm)
   Genes: 1144300.3.peg.1564 or 1144300.3.peg.1565

12. 2-Acetolactate pyruvate-lyase (carboxylating), EC 2.2.1.6
   (S)-2-Acetolactate + Thiamine diphosphate ⇌ Hydroxy ethyl Thiamin diphosphate + Pyruvate  (cytoplasm)
   Genes: 1144300.3.1564_6.peg or 1144300.3.1565_6.peg

13. Lipoamide synthase, EC 1.2.4.1
   S-Acetyldihydrolipoamide + Thiamine diphosphate → Hydroxy ethyl Thiamin diphosphate + lipoamide  (cytoplasm)
   Genes: g.24613.CDS.1265 and g.24613.CDS.1051

14. 3-isopropylmalate dehydrogenase (EC 1.1.1.85)
   3-Carboxy-2-hydroxy-4-methylpentanoate + NAD+ ⇌ 3-Carboxy-4-methyl-2-oxopentanoate + H+ + NADH  (cytoplasm)
   Genes: 1144300.3.949.peg

15. 2-Oxo-4-methyl-3-carboxypentanoate decarboxylation, EC 1.1.1.85
   3-Carboxy-4-methyl-2-oxopentanoate + H+ → 4-methyl-2-oxopentanoate + CO2  (cytoplasm)

16. 2-oxoisovalerate dehydrogenase (acylating; 4-methyl-2-oxopentaoate), EC 1.2.1.25
   4-methyl-2-oxopentanoate + CoA + NAD+ ⇌ CO2 + Isovaleryl-CoA + NADH  (cytoplasm)

17. 3-isopropylmalate dehydratase, EC 4.2.1.33
   3-Carboxy-2-hydroxy-4-methylpentanoate ⇌ 2-Isopropylmaleate + H2O  (cytoplasm)
   Genes: 1144300.3.1433_16.peg or 1144300.3.1434_15.peg

18. 2-isopropylmalate hydratase, EC 4.2.1.33
   2-Isopropylmaleate + H2O ⇌ 3-Carboxy-3-hydroxy-4-methylpentanoate  (cytoplasm)
   Genes: 1144300.3.1433_16.peg or 1144300.3.1434_15.peg

19. ketol-acid reductoisomerase (2,3-dihydroxy-3-methylbutanoate), EC 1.1.1.86
   (R)-2,3-Dihydroxy-3-methylbutanoate + NADP+ ⇌ (S)-2-Acetolactate + H+ + NADPH  (cytoplasm)
   Genes: 1144300.3.1563.peg

20. (S)-2-Acetolactate isomerase, EC 5.4.99.3, 1.1.1.86
   (S)-2-Acetolactate ⇌ 2-Oxo-3-hydroxyisovalerate  (cytoplasm)
   Genes: 1144300.3.1563.peg

21. ketol-acid reductoisomerase (2,3-dihydroxy-3-methylbutanoate), EC 1.1.1.86
   (R)-2,3-Dihydroxy-3-methylbutanoate + NADP+ ⇌ 2-Oxo-3-hydroxyisovalerate + H+ + NADPH  (cytoplasm)
   Genes: 1144300.3.1563.peg

22. 2-Methylacetyl-CoA thiolase, EC 2.3.1.16
   2-methylacetoacetyl-CoA(4-) + CoA → Acetyl-CoA + Propanoyl-CoA  (cytoplasm)
   Genes: g.24613.CDS.834

Subsystem: Valine, leucine, and isoleucine metabolism